Path2Models BMID000000141731: Purine metabolism
Organism: Plasmodium berghei (strain Anka)
66 reactions and 97 genes.
The model assigns no subsystems; reactions are grouped by the KEGG pathway of their KEGG reaction, so a group may be only a fragment of its pathway. Arrows are two-way because the pipeline did not curate directions.

1. ATP:pyruvate 2-O-phosphotransferase (MNXR4545_i), EC 2.7.1.40
   pyruvate + ATP <=> H(+) + ADP + phosphoenolpyruvate  (intracellular)
   Genes: PB000521_02_0 or PB001106_00_0 or PB000066_02_0 or MetaCyc_PB000521_02_0_MONOMER or MetaCyc_PB001106_00_0_MONOMER
   KEGG R00200

2. GTP:pyruvate 2-O-phosphotransferase (MNXR59149_i), EC 2.7.1.40
   H(+) + pyruvate + GTP <=> H(+) + GDP(2-) + phosphoenolpyruvate  (intracellular)
   Genes: PB000521_02_0 or PB001106_00_0 or PB000066_02_0
   KEGG R00430

3. 2'-Deoxyguanosine 5'-diphosphate:oxidized-thioredoxin 2'-oxidoreductase (MNXR55888_i), EC 1.17.4.1
   thioredoxin + GDP(2-) <=> thioredoxin disulfide + H2O + dGDP  (intracellular)
   Genes: PB000058_02_0 or PB000709_01_0 or PB001267_00_0 or MetaCyc_PB001267_00_0_MONOMER
   KEGG R02019

4. ATP:dGMP phosphotransferase (MNXR55214_i), EC 2.7.4.12, 2.7.4.8
   dGDP + ADP <=> ATP + dGMP(2-)  (intracellular)
   Genes: PB000150_02_0 or MetaCyc_PB000150_02_0_MONOMER
   KEGG R02090

5. ATP:dGDP phosphotransferase (MNXR55762_i), EC 2.7.4.6
   H(+) + ATP + dGDP <=> dGTP(3-) + ADP  (intracellular)
   Genes: PB000066_02_0 or PB000521_02_0 or PB001106_00_0 or MetaCyc_PB000105_01_0_MONOMER or MetaCyc_PB000066_02_0_MONOMER
   KEGG R01857

6. Deoxyguanosine 5'-triphosphate:DNA deoxynucleotidyltransferase (DNA-directed) (MNXR14583_i), EC 2.7.7.7
   diphosphate(3-) + DNA <=> dGTP(3-) + DNA  (intracellular)
   Genes: PB000449_01_0 or PB000466_02_0 or PB000487_03_0 or PB000608_02_0 or PB000615_00_0 or PB000615_01_0 or PB000754_02_0 or PB000827_02_0 or PB000849_01_0 or PB300723_00_0 or PB300792_00_0
   KEGG R00376

7. dGTP:pyruvate 2-O-phosphotransferase (MNXR59293_i), EC 2.7.1.40
   pyruvate + dGTP(3-) <=> H(+) + dGDP + phosphoenolpyruvate  (intracellular)
   Genes: PB000521_02_0 or PB001106_00_0 or PB000066_02_0
   KEGG R01858

8. dATP:pyruvate 2-O-phosphotransferase (MNXR59224_i), EC 2.7.1.40
   pyruvate + dATP <=> H(+) + dADP + phosphoenolpyruvate  (intracellular)
   Genes: PB000521_02_0 or PB001106_00_0 or PB000066_02_0
   KEGG R01138

9. ATP:dADP phosphotransferase (MNXR55765_i), EC 2.7.4.6
   ATP + dADP <=> dATP + ADP  (intracellular)
   Genes: PB000066_02_0 or PB000521_02_0 or PB001106_00_0 or MetaCyc_PB000105_01_0_MONOMER or MetaCyc_PB000066_02_0_MONOMER
   KEGG R01137

10. Deoxyadenosine 5'-triphosphate:DNA deoxynucleotidyltransferase (DNA-directed) (MNXR14582_i), EC 2.7.7.7
   diphosphate(3-) + DNA <=> dATP + DNA  (intracellular)
   Genes: PB000449_01_0 or PB000466_02_0 or PB000487_03_0 or PB000608_02_0 or PB000615_00_0 or PB000615_01_0 or PB000754_02_0 or PB000827_02_0 or PB000849_01_0 or PB300723_00_0 or PB300792_00_0
   KEGG R00375

11. 2'-Deoxyadenosine 5'-diphosphate:oxidized-thioredoxin 2'-oxidoreductase (MNXR55886_i), EC 1.17.4.1
   thioredoxin + ADP <=> thioredoxin disulfide + H2O + dADP  (intracellular)
   Genes: PB000058_02_0 or PB000709_01_0 or PB001267_00_0 or MetaCyc_PB001267_00_0_MONOMER
   KEGG R02017

12. ATP:dAMP phosphotransferase (MNXR55198_i), EC 2.7.4.11, 2.7.4.3
   dADP + ADP <=> ATP + dAMP  (intracellular)
   Genes: PB000273_01_0 or PB001437_02_0
   KEGG R01547

13. IMP:L-aspartate ligase (GDP-forming) (MNXR54990_i), EC 6.3.4.4
   H(+) + IMP(2-) + L-aspartate(1-) + GTP <=> 2 H(+) + GDP(2-) + N(6)-(1,2-dicarboxylatoethyl)-AMP(4-) + phosphate  (intracellular)
   Genes: PB001073_02_0 or MetaCyc_PB001073_02_0_MONOMER
   KEGG R01135

14. N6-(1,2-dicarboxyethyl)AMP AMP-lyase (fumarate-forming) (MNXR514_i), EC 4.3.2.2
   AMP + fumarate(2-) <=> N(6)-(1,2-dicarboxylatoethyl)-AMP(4-)  (intracellular)
   Genes: PB000748_03_0 or MetaCyc_PB000748_03_0_MONOMER
   KEGG R01083

15. ATP:GMP phosphotransferase (MNXR55568_i), EC 2.7.4.8
   H(+) + GMP(3-) + ATP <=> GDP(2-) + ADP  (intracellular)
   Genes: PB000150_02_0 or MetaCyc_PB000150_02_0_MONOMER
   KEGG R00332

16. ATP:GDP phosphotransferase (MNXR55757_i), EC 2.7.4.6, 2.7.4.8
   H(+) + GTP + ADP <=> ATP + GDP(2-)  (intracellular)
   Genes: PB000066_02_0 or PB000521_02_0 or PB001106_00_0 or MetaCyc_PB000105_01_0_MONOMER or MetaCyc_PB000066_02_0_MONOMER
   KEGG R00330

17. ATP:D-ribose-5-phosphate diphosphotransferase (MNXR55861_i), EC 2.7.6.1
   H(+) + AMP + 5-phosphoribosyl diphosphate <=> ATP + D-ribose 5-phosphate  (intracellular)
   Genes: PB000183_00_0 or PB000698_00_0 or MetaCyc_PB000698_00_0_MONOMER or MetaCyc_PB000183_00_0_MONOMER
   KEGG R01049

18. D-Ribose 1,5-phosphomutase (MNXR55844_i), EC 5.4.2.2, 5.4.2.7
   alpha-D-ribose 1-phosphate(2-) <=> D-ribose 5-phosphate  (intracellular)
   Genes: PB001302_00_0 or PB300693_00_0
   KEGG R01057

19. 5'-Inosinate phosphoribohydrolase (MNXR56494_i), EC 3.2.2.12
   hypoxanthine + D-ribose 5-phosphate <=> IMP(2-) + H2O  (intracellular)
   Genes: PB001303_00_0
   KEGG R01128

20. AMP aminohydrolase (MNXR714_i), EC 3.5.4.17, 3.5.4.6
   H(+) + AMP + H2O <=> IMP(2-) + NH4(+)  (intracellular)
   Genes: PB000451_03_0 or MetaCyc_PB000451_03_0_MONOMER
   KEGG R00181

21. IMP:NAD+ oxidoreductase (MNXR3100_i), EC 1.1.1.205
   H(+) + NADH(2-) + 5'-xanthylate(2-) <=> IMP(2-) + H2O + NAD(+)  (intracellular)
   Genes: PB000440_00_0 or MetaCyc_PB000440_00_0_MONOMER
   KEGG R01130

22. IMP:diphosphate phospho-D-ribosyltransferase (MNXR55640_i), EC 2.4.2.8
   hypoxanthine + 5-phosphoribosyl diphosphate <=> diphosphate(3-) + IMP(2-)  (intracellular)
   Genes: PB001303_00_0 or MetaCyc_PB001303_00_0_MONOMER
   KEGG R01132

23. IMP 1,2-hydrolase (decyclizing) (MNXR3099_i), EC 2.1.2.3, 3.5.4.10
   IMP(2-) + H2O <=> 5-formamido-1-(5-phospho-D-ribosyl)imidazole-4-carboxamide(2-)  (intracellular)
   KEGG R01127

24. 10-Formyltetrahydrofolate:5'-phosphoribosyl-5-amino-4-imidazolecarboxamide formyltransferase (MNXR588_i), EC 2.1.2.3
   10-formyltetrahydrofolate(2-) + 5-amino-1-(5-phospho-D-ribosyl)imidazole-4-carboxamide(2-) <=> 5-formamido-1-(5-phospho-D-ribosyl)imidazole-4-carboxamide(2-) + (6S)-5,6,7,8-tetrahydrofolate  (intracellular)
   KEGG R04560

25. 10-Formyltetrahydrofolate:5'-phosphoribosylglycinamide formyltransferase (MNXR2551_i), EC 2.1.2.2
   H(+) + N(2)-formyl-N(1)-(5-phospho-D-ribosyl)glycinamide(2-) + (6S)-5,6,7,8-tetrahydrofolate <=> 10-formyltetrahydrofolate(2-) + N(1)-(5-phospho-D-ribosyl)glycinamide(1-)  (intracellular)
   KEGG R04325

26. 5-Phospho-D-ribosylamine:glycine ligase (ADP-forming) (MNXR4421_i), EC 6.3.4.13
   H(+) + N(1)-(5-phospho-D-ribosyl)glycinamide(1-) + ADP + phosphate <=> glycine + ATP + 5-phosphonato-D-ribosylaminium(1-)  (intracellular)
   KEGG R04144

27. 5-phosphoribosylamine:diphosphate phospho-alpha-D-ribosyltransferase (glutamate-amidating) (MNXR55597_i), EC 2.4.2.14
   H2O + L-glutamine zwitterion + 5-phosphoribosyl diphosphate <=> diphosphate(3-) + 5-phosphonato-D-ribosylaminium(1-) + L-glutamate  (intracellular)
   Genes: MetaCyc_PB000496_03_0_MONOMER
   KEGG R01072

28. Xanthosine-5'-phosphate:L-glutamine amido-ligase (AMP-forming) (MNXR32727_i), EC 6.3.4.1, 6.3.5.2
   H2O + 5'-xanthylate(2-) + ATP + L-glutamine zwitterion <=> 2 H(+) + diphosphate(3-) + GMP(3-) + AMP + L-glutamate  (intracellular)
   Genes: PB000253_01_0 or MetaCyc_PB000253_01_0_MONOMER
   KEGG R01231

29. 5'-Phosphoribosylformylglycinamide:L-glutamine amido-ligase (ADP-forming) (MNXR55855_i), EC 6.3.5.3
   H2O + ATP + L-glutamine zwitterion + N(2)-formyl-N(1)-(5-phospho-D-ribosyl)glycinamide(2-) <=> H(+) + 2-(Formamido)-N1-(5-prime-phosphoribosyl)acetamidine + ADP + L-glutamate + phosphate  (intracellular)
   KEGG R04463

30. 2-(Formamido)-N1-(5-phosphoribosyl)acetamidine cyclo-ligase (ADP-forming) (MNXR55853_i), EC 6.3.3.1
   H(+) + ATP + 2-(Formamido)-N1-(5-prime-phosphoribosyl)acetamidine <=> H(+) + 5-amino-1-(5-phosphonato-D-ribosyl)imidazol-3-ium + ADP + phosphate  (intracellular)
   KEGG R04208

31. 5-amino-1-(5-phospho-D-ribosyl)imidazole:carbon-dioxide ligase (ADP-forming) (MNXR590_i), EC 6.3.4.18
   2 H(+) + 5-carboxylatoamino-1-(5-O-phosphonato-D-ribosyl)imidazole(3-) + ADP + phosphate <=> ATP + 5-amino-1-(5-phosphonato-D-ribosyl)imidazol-3-ium + bicarbonate  (intracellular)
   KEGG R07404

32. 1-(5-phospho-D-ribosyl)-5-amino-4-imidazolecarboxylate carboxy-lyase (MNXR592_i), EC 4.1.1.21
   2 H(+) + 5-amino-1-(5-phosphonato-D-ribosyl)imidazole-4-carboxylate <=> CO(2) + 5-amino-1-(5-phosphonato-D-ribosyl)imidazol-3-ium  (intracellular)
   KEGG R04209

33. Xanthosine-5'-phosphate:ammonia ligase (AMP-forming) (MNXR2788_i), EC 6.3.4.1, 6.3.5.2
   2 H(+) + diphosphate(3-) + GMP(3-) + AMP <=> NH4(+) + 5'-xanthylate(2-) + ATP  (intracellular)
   Genes: PB000253_01_0 or MetaCyc_PB000253_01_0_MONOMER
   KEGG R01230

34. Deoxyadenosine aminohydrolase (MNXR1403_i), EC 3.5.4.17, 3.5.4.4
   H(+) + H2O + 2'-deoxyadenosine <=> NH4(+) + 2'-deoxyinosine  (intracellular)
   Genes: PB000578_03_0
   KEGG R02556

35. Adenosine aminohydrolase (MNXR466_i), EC 3.5.4.4
   H(+) + H2O + adenosine <=> NH4(+) + inosine  (intracellular)
   Genes: PB000578_03_0 or MetaCyc_PB000578_03_0_MONOMER
   KEGG R01560

36. Inosine 5'-monophosphate phosphohydrolase (MNXR3873_i), EC 3.1.3.1, 3.1.3.31, 3.1.3.5
   inosine + phosphate <=> IMP(2-) + H2O  (intracellular)
   KEGG R01126

37. ATP:inosine 5'-phosphotransferase (MNXR3111_i), EC 2.7.1.73
   H(+) + IMP(2-) + ADP <=> ATP + inosine  (intracellular)
   KEGG R01131

38. inosine:phosphate alpha-D-ribosyltransferase (MNXR4526_i), EC 2.4.2.1, 2.4.2.15, 2.4.2.44
   hypoxanthine + alpha-D-ribose 1-phosphate(2-) <=> inosine + phosphate  (intracellular)
   KEGG R01863

39. Guanine aminohydrolase (MNXR2844_i), EC 3.5.4.3
   H(+) + H2O + guanine <=> NH4(+) + 9H-xanthine  (intracellular)
   KEGG R01676

40. XMP:pyrophosphate phosphoribosyltransferase (MNXR56050_i), EC 2.4.2.22, 2.4.2.8
   9H-xanthine + 5-phosphoribosyl diphosphate <=> diphosphate(3-) + 5'-xanthylate(2-)  (intracellular)
   Genes: PB001303_00_0
   KEGG R02142

41. ATP:polynucleotide adenylyltransferase (MNXR59150_i), EC 2.7.7.19, 2.7.7.48, 2.7.7.6
   ATP + A 3'-phosphopolynucleotide <=> diphosphate(3-) + A 3'-phosphopolynucleotide  (intracellular)
   Genes: PB000051_00_0 or PB000108_01_0 or PB000192_02_0 or PB000264_03_0 or PB000293_02_0 or PB000294_02_0 or PB000382_02_0 or PB000424_02_0 or PB000609_03_0 or PB000746_01_0 or PB000749_03_0 or PB000758_01_0 or PB000818_03_0 or PB000837_02_0 or PB000852_02_0 or PB000871_03_0 or PB000879_02_0 or PB000968_03_0 or PB000985_02_0 or PB001052_03_0 or PB001072_00_0 or PB001119_03_0 or PB001201_02_0 or PB300311_00_0 or PB300401_00_0 or PB300573_00_0 or PB300575_00_0 or PB301108_00_0
   KEGG R00435

42. GTP:RNA guanylyltransferase (DNA-directed) (MNXR59156_i), EC 2.7.7.48, 2.7.7.6
   A 3'-phosphopolynucleotide + GTP <=> diphosphate(3-) + A 3'-phosphopolynucleotide  (intracellular)
   Genes: PB000051_00_0 or PB000108_01_0 or PB000192_02_0 or PB000264_03_0 or PB000293_02_0 or PB000294_02_0 or PB000382_02_0 or PB000424_02_0 or PB000609_03_0 or PB000746_01_0 or PB000749_03_0 or PB000758_01_0 or PB000818_03_0 or PB000837_02_0 or PB000852_02_0 or PB000871_03_0 or PB000879_02_0 or PB000968_03_0 or PB000985_02_0 or PB001052_03_0 or PB001072_00_0 or PB001119_03_0 or PB001201_02_0 or PB300311_00_0 or PB300401_00_0 or PB300573_00_0 or PB300575_00_0 or PB301108_00_0
   KEGG R00441

43. GMP:diphosphate 5-phospho-alpha-D-ribosyltransferase (MNXR55611_i), EC 2.4.2.22, 2.4.2.7, 2.4.2.8
   guanine + 5-phosphoribosyl diphosphate <=> diphosphate(3-) + GMP(3-)  (intracellular)
   Genes: PB001303_00_0 or MetaCyc_PB001303_00_0_MONOMER
   KEGG R01229

44. Guanosine 3',5'-cyclic phosphate 5'-nucleotidohydrolase (MNXR4130_i), EC 3.1.4.17, 3.1.4.35
   H2O + 3',5'-cyclic GMP(1-) <=> H(+) + GMP(3-)  (intracellular)
   Genes: PB000520_03_0 or PB000578_00_0
   KEGG R01234

45. Guanosine 5'-monophosphate phosphohydrolase (MNXR3882_i), EC 3.1.3.1, 3.1.3.2, 3.1.3.25, 3.1.3.31, 3.1.3.5, 3.1.3.6, 3.6.1.11
   guanosine + phosphate <=> GMP(3-) + H2O  (intracellular)
   KEGG R01227

46. ATP:guanosine 5'-phosphotransferase (MNXR2817_i), EC 2.7.1.73
   H(+) + GMP(3-) + ADP <=> ATP + guanosine  (intracellular)
   KEGG R01228

47. guanosine:phosphate alpha-D-ribosyltransferase (MNXR4524_i), EC 2.4.2.1, 2.4.2.15
   guanine + alpha-D-ribose 1-phosphate(2-) <=> guanosine + phosphate  (intracellular)
   KEGG R02147

48. GTP diphosphate-lyase (cyclizing; 3',5'-cyclic-GMP-forming) (MNXR2843_i), EC 4.6.1.1, 4.6.1.2
   diphosphate(3-) + 3',5'-cyclic GMP(1-) <=> GTP  (intracellular)
   Genes: MetaCyc_PB401844_00_0_MONOMER or MetaCyc_PB000752_03_0_MONOMER or MetaCyc_PB400420_00_0_MONOMER or MetaCyc_PB001333_02_0_MONOMER or MetaCyc_PB001233_00_0_MONOMER or MetaCyc_PB103107_00_0_MONOMER or MetaCyc_PB100963_00_0_MONOMER or MetaCyc_PB103236_00_0_MONOMER or MetaCyc_PB105739_00_0_MONOMER or MetaCyc_PB108526_00_0_MONOMER or MetaCyc_PB001059_02_0_MONOMER or MetaCyc_PB300849_00_0_MONOMER or MetaCyc_PB001219_00_0_MONOMER
   KEGG R00434

49. AMP:diphosphate phospho-D-ribosyltransferase (MNXR54984_i), EC 2.4.2.7, 2.4.2.8
   adenine + 5-phosphoribosyl diphosphate <=> diphosphate(3-) + AMP  (intracellular)
   KEGG R00190

50. Xanthosine 5'-phosphate phosphohydrolase (MNXR3872_i), EC 3.1.3.5
   H2O + 5'-xanthylate(2-) <=> xanthosine + phosphate  (intracellular)
   KEGG R02719

51. hypoxanthine:NAD+ oxidoreductase (MNXR3054_i), EC 1.1.1.204, 1.17.1.4
   H2O + hypoxanthine + NAD(+) <=> H(+) + NADH(2-) + 9H-xanthine  (intracellular)
   KEGG R01768

52. 1-(5'-Phosphoribosyl)-5-amino-4-(N-succinocarboxamide)-imidazole AMP-lyase (MNXR515_i), EC 4.3.2.2
   (2S)-2-[5-amino-1-(5-O-phosphonato-beta-D-ribosyl)imidazole-4-carboxamido]succinate <=> 5-amino-1-(5-phospho-D-ribosyl)imidazole-4-carboxamide(2-) + fumarate(2-)  (intracellular)
   Genes: PB000748_03_0 or MetaCyc_PB000748_03_0_MONOMER
   KEGG R04559

53. adenosine 3',5'-phosphate 5'-nucleotidohydrolase (MNXR4127_i), EC 3.1.4.17, 3.1.4.53
   H2O + 3',5'-cyclic AMP(1-) <=> H(+) + AMP  (intracellular)
   Genes: PB000520_03_0 or PB000578_00_0
   KEGG R00191

54. ATP:ADP phosphatransferase (MNXR883_i), EC 2.4.2.12, 2.7.4.6, 3.6.4.10
   ATP + ADP <=> ATP + ADP  (intracellular)
   Genes: PB000066_02_0 or PB000521_02_0 or PB001106_00_0
   KEGG R00124

55. ATP:AMP phosphotransferase (MNXR479_i), EC 2.7.4.3
   AMP + ATP <=> 2 ADP  (intracellular)
   Genes: PB000273_01_0 or PB001437_02_0 or MetaCyc_PB001437_02_0_MONOMER or MetaCyc_PB000273_01_0_MONOMER
   KEGG R00127

56. ATP:IDP phosphotransferase (MNXR55766_i), EC 2.7.4.6
   H(+) + ATP + IDP <=> ITP(3-) + ADP  (intracellular)
   Genes: PB000066_02_0
   KEGG R00722

57. Allantoate amidinohydrolase (MNXR665_i), EC 3.5.3.4
   H2O + allantoate <=> urea + (-)-ureidoglycolate  (intracellular)
   Genes: PB000324_00_0
   KEGG R02422

58. guanosine 3'-diphosphate 5'-triphosphate 5'-phosphohydrolase (MNXR55609_i), EC 3.6.1.11, 3.6.1.40
   2 H(+) + guanosine 3',5'-bis(diphosphate) + phosphate <=> H(+) + guanosine 3'-diphosphate 5'-triphosphate + H2O  (intracellular)
   Genes: PB001608_02_0
   KEGG R03409

59. ATP:dIDP phosphotransferase (MNXR55758_i), EC 2.7.4.6
   dIDP + ATP <=> dITP + ADP  (intracellular)
   Genes: PB000066_02_0
   KEGG R03530

60. P1,P3-bis(5'-adenosyl)-triphosphate adenylohydrolase (MNXR7026_i), EC 3.6.1.29
   H2O + P(1),P(3)-bis(5'-adenosyl) triphosphate(4-) <=> 2 H(+) + AMP + ADP  (intracellular)
   Genes: PB000566_01_0
   KEGG R00187

61. 1-(5-Phosphoribosyl)-5-amino-4-carboxyimidazole:L-aspartate ligase (ADP-forming) (MNXR4425_i), EC 6.3.2.6
   H(+) + (2S)-2-[5-amino-1-(5-O-phosphonato-beta-D-ribosyl)imidazole-4-carboxamido]succinate + ADP + phosphate <=> ATP + L-aspartate(1-) + 5-amino-1-(5-phosphonato-D-ribosyl)imidazole-4-carboxylate  (intracellular)
   KEGG R04591

62. 5-carboxyamino-1-(5-phospho-D-ribosyl)imidazole carboxymutase (MNXR591_i), EC 5.4.99.18
   5-amino-1-(5-phosphonato-D-ribosyl)imidazole-4-carboxylate <=> 5-carboxylatoamino-1-(5-O-phosphonato-D-ribosyl)imidazole(3-)  (intracellular)
   KEGG R07405

63. ATP phosphohydrolase (MNXR892_i), EC 3.6.3.6
   H2O + ATP <=> H(+) + ADP + phosphate  (intracellular)
   Genes: MetaCyc_PB000348_03_0_MONOMER or MetaCyc_PB001397_02_0_MONOMER
   KEGG R00086

64. ATP:adenosine 5'-phosphotransferase (MNXR486_i), EC 2.7.1.20, 2.7.1.74
   H(+) + AMP + ADP <=> adenosine + ATP  (intracellular)
   KEGG R00185

65. Adenosine 5'-monophosphate phosphohydrolase (MNXR3880_i), EC 3.1.3.1, 3.1.3.2, 3.1.3.31, 3.1.3.5, 3.1.3.6, 3.6.1.11, 3.6.1.5, 3.6.1.9
   adenosine + phosphate <=> AMP + H2O  (intracellular)
   KEGG R00183

66. Adenosine:phosphate alpha-D-ribosyltransferase (MNXR4522_i), EC 2.4.2.1, 2.4.2.28
   adenosine + phosphate <=> adenine + alpha-D-ribose 1-phosphate(2-)  (intracellular)
   KEGG R01561